One subsystem of Gut microbiome atlas model msp_1166, a genome-scale metabolic model of unclassified Clostridiales 1 (metagenomic species pangenome msp_1166): 12 reactions.
The model file names no subsystems; reactions are grouped by the subsystem or pathway that their identifiers have in BiGG, VMH, KEGG or MetaCyc, so a group may be only a fragment of its pathway.

reaction | equation | compartment | EC | gene rule | PMID
L-Glutamate:NADP+ oxidoreductase (deaminating) | NADPH + NH3 + 2-Oxoglutarate + H+ -> H2O + NADP + L-Glutamate | cytosol | 1.4.1.3, 1.4.1.4 | - | -
L-Glutamate:ammonia ligase (ADP-forming) | ATP + NH3 + L-Glutamate -> ADP + Phosphate + L-Glutamine + H+ | cytosol | 6.3.1.2 | - | -
L-Glutamate:NADP+ oxidoreductase (transaminating) | NADPH + 2-Oxoglutarate + L-Glutamine + H+ -> NADP + 2 L-Glutamate | cytosol | 1.4.1.13 | - | -
L-Glutamate 1-carboxy-lyase | L-Glutamate + H+ -> CO2 + GABA | cytosol | 4.1.1.15, 4.1.1.19 | - | -
4-Aminobutanoate:2-oxoglutarate aminotransferase | 2-Oxoglutarate + GABA <-> L-Glutamate + 4-Oxobutanoate | cytosol | 2.6.1.19 | - | -
L-Aspartate:2-oxoglutarate aminotransferase | 2-Oxoglutarate + L-Aspartate <-> L-Glutamate + Oxaloacetate | cytosol | 2.6.1.1 | - | -
L-Glutamine amidohydrolase | H2O + L-Glutamine -> NH3 + L-Glutamate | cytosol | 3.5.1.2, 3.5.1.38, 6.3.5.5 | - | -
L-Alanine:NAD+ oxidoreductase (deaminating) | NADH + NH3 + Pyruvate + H+ -> H2O + NAD + L-Alanine | cytosol | 1.4.1.1 | - | -
L-Asparagine amidohydrolase | H2O + L-Asparagine -> NH3 + L-Aspartate | cytosol | 3.5.1.1, 3.5.1.38 | - | -
L-Aspartic acid:oxygen oxidoreductase (deaminating) | H2O + O2 + L-Aspartate -> NH3 + H2O2 + Oxaloacetate | cytosol | 1.4.3.2, 1.4.3.16 | - | -
L-Citrulline:L-aspartate ligase (AMP-forming) | ATP + L-Aspartate + Citrulline <-> PPi + AMP + L-Argininosuccinate | cytosol | 6.3.4.5 | - | -
N-(L-Argininosuccinate) arginie-lyase | L-Argininosuccinate -> L-Arginine + Fumarate | cytosol | 4.3.2.1 | - | -

Subsystem: Alanine, aspartate and glutamate metabolism